5-phospho-alpha-D-ribose 1-diphosphate biosynthesis in Acetobacter nitrogenifigens DSM 23921 = NBRC 105050

Class: Metabolic intermediate biosynthesis. Proteins placed by automatic annotation (unreviewed entries).

Sub-pathway: 5-phospho-alpha-D-ribose 1-diphosphate from D-ribose 5-phosphate (route I)
Step 1 of 1: ribose-phosphate diphosphokinase (EC 2.7.6.1). Genes: prs_1 (ANI02nite_07720, A0A511X7H1)
  D-ribose 5-phosphate + ATP = 5-phospho-alpha-D-ribose 1-diphosphate + AMP + H(+) [RHEA:15609]
